Tricarboxylic acid cycle in Streptomyces sedi

Class: Carbohydrate metabolism. Proteins placed by automatic annotation (unreviewed entries).

Sub-pathway: isocitrate from oxaloacetate
Step 1 of 2: citrate synthase (unknown stereospecificity) (EC 2.3.3.16); citrate (Si)-synthase (EC 2.3.3.1). Genes: FH715_06230 (A0A5C4VD26)
  oxaloacetate + acetyl-CoA + H2O = citrate + CoA + H(+) [RHEA:16845]
Step 2 of 2: aconitate hydratase (EC 4.2.1.3). Genes: acnA (FH715_09085, A0A5C4V7A2)
  citrate = D-threo-isocitrate [RHEA:10336]

Sub-pathway: succinyl-CoA from 2-oxoglutarate (dehydrogenase route)
Step 1 of 1: dihydrolipoyllysine-residue succinyltransferase (EC 2.3.1.61); oxoglutarate dehydrogenase (succinyl-transferring) (EC 1.2.4.2); 2-hydroxy-3-oxoadipate synthase (EC 2.2.1.5); 2-oxoglutarate decarboxylase (EC 4.1.1.71). Genes: FH715_06640 (A0A5C4VD85)
  N(6)-[(R)-dihydrolipoyl]-L-lysyl-[protein] + succinyl-CoA = N(6)-[(R)-S(8)-succinyldihydrolipoyl]-L-lysyl-[protein] + CoA [RHEA:15213]
  N(6)-[(R)-lipoyl]-L-lysyl-[protein] + 2-oxoglutarate + H(+) = N(6)-[(R)-S(8)-succinyldihydrolipoyl]-L-lysyl-[protein] + CO2 [RHEA:12188]
  glyoxylate + 2-oxoglutarate + H(+) = 2-hydroxy-3-oxoadipate + CO2 [RHEA:14341]
  2-oxoglutarate + H(+) = succinate semialdehyde + CO2 [RHEA:10524]

Sub-pathway: succinate from succinyl-CoA (ligase route)
Step 1 of 1: succinate--CoA ligase (ADP-forming) (EC 6.2.1.5); succinate--CoA ligase (GDP-forming) (EC 6.2.1.4). Genes: sucC (FH715_16230, A0A5C4UZW6), sucD (FH715_16235, A0A5C4V074)
  succinate + ATP + CoA = succinyl-CoA + ADP + phosphate [RHEA:17661]
  GTP + succinate + CoA = succinyl-CoA + GDP + phosphate [RHEA:22120]

Sub-pathway: fumarate from succinate (eukaryal route)
Step 1 of 1: succinate dehydrogenase (EC 1.3.5.1). Genes: FH715_16345 (A0A5C4V111)
  a quinone + succinate = fumarate + a quinol [RHEA:40523]

Sub-pathway: (S)-malate from fumarate
Step 1 of 1: fumarate hydratase (EC 4.2.1.2). Genes: fumC (FH715_05360, A0A5C4VAB1)
  (S)-malate = fumarate + H2O [RHEA:12460]
